Phenylalanine metabolism - Mycolicibacter hiberniae
KEGG pathway mhib00360
Organism: Mycolicibacter hiberniae (Prokaryotes > Bacteria > Actinomycetota > Mycolicibacter)
The steps and any description are KEGG's general ones. This genome's genes are matched to them by orthology.
Class: Metabolism > Amino acid metabolism

## Trans-cinnamate degradation, trans-cinnamate => acetyl-CoA (module M00545, complete in this genome)
(1) trans-Cinnamate => cis-3-(3-Carboxyethenyl)-3,5-cyclohexadiene-1,2-diol. Reaction R06783. No gene is listed for this step.
(2) cis-3-(3-Carboxyethenyl)-3,5-cyclohexadiene-1,2-diol => trans-2,3-Dihydroxycinnamate. Reaction R06785. No gene is listed for this step.
(3) From the substrate of step 1: trans-Cinnamate => trans-3-Hydroxycinnamate. Reaction R06781. No gene is listed for this step.
(4) trans-3-Hydroxycinnamate => trans-2,3-Dihydroxycinnamate. trans-3-Hydroxycinnamate + Oxygen + NADH + H+ <=> trans-2,3-Dihydroxycinnamate + H2O + NAD+ (R06787, EC 1.14.13.127). Catalysed by 3-(3-hydroxy-phenyl)propionate hydroxylase: mhpA_1 (MHIB_28540), mhpA_2 (MHIB_35510).
(5) trans-2,3-Dihydroxycinnamate => 2-Hydroxy-6-ketononatrienedioate. trans-2,3-Dihydroxycinnamate + Oxygen <=> 2-Hydroxy-6-ketononatrienedioate (R06788, EC 1.13.11.16). Catalysed by 2,3-dihydroxyphenylpropionate 1,2-dioxygenase: mhpB (MHIB_28530).
(6) 2-Hydroxy-6-ketononatrienedioate => 2-Hydroxy-2,4-pentadienoate. 2-Hydroxy-6-ketononatrienedioate + H2O <=> 2-Hydroxy-2,4-pentadienoate + Fumarate (R06789, EC 3.7.1.14). Catalysed by 2-hydroxy-6-oxonona-2,4-dienedioate hydrolase: MHIB_28550, MHIB_28810.
(7) 2-Hydroxy-2,4-pentadienoate => 4-Hydroxy-2-oxopentanoate. 2-Hydroxy-2,4-pentadienoate + H2O <=> 4-Hydroxy-2-oxopentanoate (R02601, EC 4.2.1.80). Catalysed by 2-keto-4-pentenoate hydratase: MHIB_30710.
(8) 4-Hydroxy-2-oxopentanoate => Acetaldehyde. Acetaldehyde + Pyruvate <=> 4-Hydroxy-2-oxopentanoate (R00750, EC 4.1.3.39). Catalysed by 4-hydroxy 2-oxovalerate aldolase: bphI-2_1 (MHIB_23770), bphI-2_2 (MHIB_30690).
(9) Acetaldehyde <=> Acetyl-CoA. Acetaldehyde + CoA + NAD+ <=> Acetyl-CoA + NADH + H+ (R00228, EC 1.2.1.10). Catalysed by acetaldehyde dehydrogenase: mhpF (MHIB_23780), MHIB_30700.

## Further reactions
* 2-(1,2-Epoxy-1,2-dihydrophenyl)acetyl-CoA <=> 2-Oxepin-2(3H)-ylideneacetyl-CoA (R09837, EC 5.3.3.18). Catalysed by 2-(1,2-epoxy-1,2-dihydrophenyl)acetyl-CoA isomerase: MHIB_00080, MHIB_00920, MHIB_28150, MHIB_41010, MHIB_41050.
* 3-Oxo-5,6-dehydrosuberyl-CoA => 5-Carboxy-2-pentenoyl-CoA. 3-Oxo-5,6-dehydrosuberyl-CoA + CoA <=> 5-Carboxy-2-pentenoyl-CoA + Acetyl-CoA (R09839, EC 2.3.1.223). Catalysed by 2-(1,2-epoxy-1,2-dihydrophenyl)acetyl-CoA isomerase: MHIB_00080, MHIB_00920, MHIB_28150, MHIB_41010, MHIB_41050.
* 5-Carboxy-2-pentenoyl-CoA => (3S)-3-Hydroxyadipyl-CoA. 5-Carboxy-2-pentenoyl-CoA + H2O <=> (3S)-3-Hydroxyadipyl-CoA (R06942, EC 4.2.1.17). Catalysed by enoyl-CoA hydratase: echA8_2 (MHIB_05770), echA14 (MHIB_08750), MHIB_16900, echA17 (MHIB_22010).
* (3S)-3-Hydroxyadipyl-CoA => 3-Oxoadipyl-CoA. (3S)-3-Hydroxyadipyl-CoA + NAD+ <=> 3-Oxoadipyl-CoA + NADH + H+ (R06941, EC 1.1.1.157). Catalysed by 3-hydroxybutyryl-CoA dehydrogenase: fadB2 (MHIB_39760).
* 3-(2,3-Dihydroxyphenyl)propanoate => 2-Hydroxy-6-oxonona-2,4-diene-1,9-dioate. 3-(2,3-Dihydroxyphenyl)propanoate + Oxygen <=> 2-Hydroxy-6-oxonona-2,4-diene-1,9-dioate (R04376, EC 1.13.11.16). Catalysed by 2,3-dihydroxyphenylpropionate 1,2-dioxygenase: mhpB.
* 2-Hydroxy-6-oxonona-2,4-diene-1,9-dioate => Succinate + 2-Hydroxy-2,4-pentadienoate. 2-Hydroxy-2,4-pentadienoate + Succinate <=> 2-Hydroxy-6-oxonona-2,4-diene-1,9-dioate + H2O (R02603, EC 3.7.1.14). Catalysed by 2-hydroxy-6-oxonona-2,4-dienedioate hydrolase: MHIB_28550, MHIB_28810.
* 3-(3-Hydroxyphenyl)propanoic acid => 3-(2,3-Dihydroxyphenyl)propanoate. 3-(3-Hydroxyphenyl)propanoic acid + Oxygen + NADH + H+ <=> 3-(2,3-Dihydroxyphenyl)propanoate + H2O + NAD+ (R06786, EC 1.14.13.127). Catalysed by 3-(3-hydroxy-phenyl)propionate hydroxylase: mhpA_1, mhpA_2.
* Phenylpyruvate <=> L-Phenylalanine. L-Phenylalanine + 2-Oxoglutarate <=> Phenylpyruvate + L-Glutamate (R00694, EC 2.6.1.9). Catalysed by histidinol-phosphate aminotransferase: MHIB_01300, hisC_1 (MHIB_16060), hisC_2 (MHIB_25810), pat (MHIB_37250).
* D-Phenylalanine => Phenylpyruvate. D-Phenylalanine + H2O + Quinone <=> Phenylpyruvate + Ammonia + Hydroquinone (R01374, EC 1.4.5.1). Catalysed by D-amino-acid dehydrogenase: MHIB_22460.
* Phenylacetaldehyde <=> Phenylacetic acid. Phenylacetaldehyde + NAD+ + H2O <=> Phenylacetic acid + NADH + H+ (R02536, EC 1.2.1.39). Catalysed by phenylacetaldehyde dehydrogenase: MHIB_29030, MHIB_35150.
* 2-Phenylacetamide => Phenylacetic acid. 2-Phenylacetamide + H2O <=> Phenylacetic acid + Ammonia (R02540, EC 3.5.1.4). Catalysed by amidase: amiA2 (MHIB_10120), amiC (MHIB_20500), amiB2 (MHIB_40120).

## Modules complete in this genome
* Trans-cinnamate degradation, trans-cinnamate => acetyl-CoA (M00545)
